Tetrahydrofolate interconversion in Cariama cristata

Class: One-carbon metabolism. Proteins placed by automatic annotation (unreviewed entries).

Member: glycine hydroxymethyltransferase (EC 2.1.2.1). Genes: N322_07546 (A0A091LVR5)
  (6R)-5,10-methylene-5,6,7,8-tetrahydrofolate + glycine + H2O = (6S)-5,6,7,8-tetrahydrofolate + L-serine [RHEA:15481]
Member: methenyltetrahydrofolate cyclohydrolase (EC 3.5.4.9); formate--tetrahydrofolate ligase (EC 6.3.4.3). Genes: N322_03833 (A0A091LN26)
  (6R)-5,10-methenyltetrahydrofolate + H2O = (6R)-10-formyltetrahydrofolate + H(+) [RHEA:23700]
  (6S)-5,6,7,8-tetrahydrofolate + formate + ATP = (6R)-10-formyltetrahydrofolate + ADP + phosphate [RHEA:20221]
